One subsystem of KBase model GCF_000312705.1, a genome-scale metabolic model of Anabaena sp. 90: 11 reactions and 14 genes.
The model file names no subsystems; reactions are grouped by the subsystem or pathway that their identifiers have in BiGG, VMH, KEGG or MetaCyc, so a group may be only a fragment of its pathway.

reaction | equation | compartment | EC | gene rule | PMID
acetyl-CoA:L-serine O-acetyltransferase | Acetyl-CoA + L-Serine → CoA + O-Acetyl-L-serine | cytosol | 2.3.1.30 | ANA_RS04420 and ANA_RS13250 | -
O3-acetyl-L-serine:hydrogen-sulfide 2-amino-2-carboxyethyltransferase | H2S + O-Acetyl-L-serine → Acetate + L-Cysteine | cytosol | 2.5.1.47, 2.5.1.65 | (ANA_RS07135 and ANA_RS16010 and ANA_RS11585) or ANA_RS20380 | -
S-methyl-5'-thioadenosine:phosphate S-methyl-5-thio-alpha-D-ribosyl-transferase | Phosphate + 5-Methylthioadenosine ⇌ Adenine + methylthioribose-1-phosphate | cytosol | 2.4.2.28 | ANA_RS08930 | -
5-Methylthio-5-deoxy-D-ribose-1-phosphate ketol-isomerase | methylthioribose-1-phosphate ⇌ methylthioribulose-1-phosphate | cytosol | 5.3.1.23 | ANA_RS01700 | -
S-Adenosyl-L-homocysteine hydrolase | H2O + S-Adenosyl-homocysteine ⇌ Homocysteine + Adenosine | cytosol | 3.3.1.1 | ANA_RS00070 | -
5-Methyltetrahydrofolate:L-homocysteine S-methyltransferase | Homocysteine + 5-Methyltetrahydrofolate ⇌ L-Methionine + Tetrahydrofolate | cytosol | 2.1.1.13 | ANA_RS20790 | -
ATP:L-methionine S-adenosyltransferase | H2O + ATP + L-Methionine → Phosphate + PPi + S-Adenosyl-L-methionine + H+ | cytosol | 2.5.1.6 | ANA_RS11260 | -
L-methionine:oxidized-thioredoxin S-oxidoreductase | H2O + L-Methionine + trdox ⇌ L-Methionine S-oxide + trdrd | cytosol | 1.8.4.13, 1.8.4.14 | ANA_RS13050 | -
O-acetyl-L-homoserine acetate-lyase (L-homocysteine forming) | H2S2O3 + O-Acetyl-L-homoserine + trdrd → Acetate + H+ + Sulfite + Homocysteine + trdox | cytosol | - | ANA_RS04375 and ANA_RS16265 | -
Acetyl-CoA:L-homoserine O-acetyltransferase | Acetyl-CoA + L-Homoserine → CoA + O-Acetyl-L-homoserine | cytosol | 2.3.1.31 | - | -
O-acetyl-L-homoserine:hydrogen sulfide S-(3-amino-3-carboxypropyl)transferase | H2S + O-Acetyl-L-homoserine → Acetate + Homocysteine | cytosol | 2.5.1.49, 4.2.99.10 | ANA_RS04375 and ANA_RS16265 | -

Subsystem: Cysteine and methionine metabolism